Amino acid metabolism > degradation > branched-chain amino acid > leucine > methylcrotonoyl-CoA carboxylase heterodimer > subunit beta
Amborella trichopoda, MapMan bin assignment (PLAZA 5.0)

Identifier: 4.2.7.5.1.2
Parent bin: Amino acid metabolism > degradation > branched-chain amino acid > leucine > methylcrotonoyl-CoA carboxylase heterodimer

Genes assigned to this bin (1):
- ATR1126G046
